A KEGG organism pathway
Organism: Neobacillus novalis (Prokaryotes > Bacteria > Bacilli > Neobacillus)
Derived from the reference map by orthology, which does not show that the pathway is active here.

Reaction sequence 1
1. UDP-N-acetyl-alpha-D-glucosamine <=> UDP-N-acetyl-D-mannosamine (R00420, EC 5.1.3.14). Catalysed by UDP-N-acetylglucosamine 2-epimerase (non-hydrolysing): wecB (QNH39_23375).
2. UDP-N-acetyl-D-mannosamine => UDP-N-acetyl-D-mannosaminouronate. UDP-N-acetyl-D-mannosamine + 2 NAD+ + H2O <=> UDP-N-acetyl-D-mannosaminouronate + 2 NADH + 2 H+ (R03317, EC 1.1.1.336). Catalysed by UDP-N-acetyl-D-mannosaminuronic acid dehydrogenase: QNH39_23000.

Reaction sequence 2 (genes listed for only part of it)
1. UDP-N-acetyl-alpha-D-glucosamine => UDP-N-acetyl-2-amino-2-deoxy-D-glucuronate. UDP-N-acetyl-alpha-D-glucosamine + 2 NAD+ + H2O <=> UDP-N-acetyl-2-amino-2-deoxy-D-glucuronate + 2 NADH + 2 H+ (R00421, EC 1.1.1.136). Catalysed by UDP-N-acetyl-D-glucosamine/UDP-N-acetyl-D-galactosamine dehydrogenase: QNH39_26465.
2. UDP-N-acetyl-2-amino-2-deoxy-D-glucuronate <=> UDP-N-acetyl-D-galactosaminuronic acid. Reaction R08706. No gene is listed for this step.
3. From the substrate of step 1: UDP-N-acetyl-alpha-D-glucosamine => UDP-N-acetyl-D-galactosamine. Reaction R00418. No gene is listed for this step.
4. UDP-N-acetyl-D-galactosamine => UDP-N-acetyl-D-galactosaminuronic acid. UDP-N-acetyl-D-galactosamine + 2 NAD+ + H2O <=> UDP-N-acetyl-D-galactosaminuronic acid + 2 NADH + 2 H+ (R06894, EC 1.1.1.-). Catalysed by UDP-N-acetyl-D-glucosamine/UDP-N-acetyl-D-galactosamine dehydrogenase: QNH39_26465.

Further reactions
* UDP-N-acetyl-alpha-D-glucosamine => UDP-2-acetamido-4-dehydro-2,6-dideoxyglucose. UDP-N-acetyl-alpha-D-glucosamine <=> UDP-2-acetamido-4-dehydro-2,6-dideoxyglucose + H2O (R10266, EC 4.2.1.135). Catalysed by UDP-N-acetylglucosamine 4,6-dehydratase: QNH39_21705, QNH39_26500.
* UDP-glucose => UDP-glucuronate. UDP-glucose + H2O + 2 NAD+ <=> UDP-glucuronate + 2 NADH + 2 H+ (R00286, EC 1.1.1.22). Catalysed by UDPglucose 6-dehydrogenase: QNH39_23300, QNH39_03600.
* D-Glucose 1-phosphate <=> UDP-glucose. UTP + D-Glucose 1-phosphate <=> Diphosphate + UDP-glucose (R00289, EC 2.7.7.9). Catalysed by UTP--glucose-1-phosphate uridylyltransferase: galU (QNH39_22930), galU (QNH39_26495), QNH39_06755.
* N-Acetyl-alpha-D-glucosamine 1-phosphate => UDP-N-acetyl-alpha-D-glucosamine. UTP + N-Acetyl-alpha-D-glucosamine 1-phosphate <=> Diphosphate + UDP-N-acetyl-alpha-D-glucosamine (R00416, EC 2.7.7.23). Catalysed by bifunctional UDP-N-acetylglucosamine pyrophosphorylase / glucosamine-1-phosphate N-acetyltransferase: glmU (QNH39_00295).

Other genes on the map
* galE (QNH39_22950): UDP-glucose 4-epimerase GalE [K01784; EC 5.1.3.2]
* galE (QNH39_23490): UDP-glucose 4-epimerase GalE [K01784; EC 5.1.3.2]
* QNH39_23955: NAD-dependent epimerase [K08679; EC 5.1.3.6]
* manA (QNH39_24380): mannose-6-phosphate isomerase, class I [K01809; EC 5.3.1.8]

The pathway described above: O-Antigen nucleotide sugar biosynthesis - Neobacillus novalis
KEGG pathway nnv00541
Class: Metabolism > Glycan biosynthesis and metabolism

Modules complete in this genome
* UDP-D-FucNAc4N biosynthesis, UDP-GlcNAc => UDP-D-FucNAc4N (M01037)
* UDP-ManNAcA biosynthesis, UDP-GlcNAc => UDP-ManNAcA (M01014)
